# Virion - Lassa virus and SFTS virus - Ornithorhynchus anatinus (platypus)
KEGG pathway oaa03273
Organism: Ornithorhynchus anatinus (platypus) (Eukaryotes > Animals > Mammals > Monotremata)
Derived from the reference map by orthology, which does not show that the pathway is active here.
Class: Genetic Information Processing > Information processing in viruses

Genes:
- DAG1 (100087939): dystroglycan-like [K06265]
- TFRC (100086559): transferrin receptor protein 1-like [K06503]
- LAMP2 (100079111): lysosome-associated membrane glycoprotein 2-like [K06528]
- LAMP1 (100084759): lysosome-associated membrane glycoprotein 1-like [K06528]
- NRP2 (100076251): neuropilin 2 [K06819]
- MYH9 (100074328): myosin-9-like [K10352]
- 100081497: myosin-7-like [K10352]
- 100086010: myosin-4-like [K10352]
- 100086811: myosin-1-like [K10352]
- MYH11 (100086990): myosin, heavy chain 11, smooth muscle [K10352]
- MYH14 (100681420): LOW QUALITY PROTEIN: myosin-14 [K10352]
- MYH10 (100682142): myosin-10 isoform X1 [K10352]
- PCDH9 (100074201): protocadherin-9 isoform X2 [K16498]
- PCDH20 (100078546): protocadherin-20 [K16498]
- PCDH11X (100081357): protocadherin-11 X-linked isoform X1 [K16498]
- PCDH1 (100086945): LOW QUALITY PROTEIN: protocadherin-1 [K16498]
- PCDH7 (103171178): protocadherin-7 [K16498]
